Organism: Euhalothece natronophila Z-M001. Proteins placed by automatic annotation (unreviewed entries).

Sub-pathway: 1-deoxy-D-xylulose 5-phosphate from D-glyceraldehyde 3-phosphate and pyruvate
Step 1 of 1: 1-deoxy-D-xylulose-5-phosphate synthase (EC 2.2.1.7). Genes: dxs (FRE64_12435, A0A5B8NP03)
  D-glyceraldehyde 3-phosphate + pyruvate + H(+) = 1-deoxy-D-xylulose 5-phosphate + CO2 [RHEA:12605]

Pathway: 1-deoxy-D-xylulose 5-phosphate biosynthesis (metabolic intermediate biosynthesis) in Euhalothece natronophila Z-M001.
